L-homocysteine biosynthesis in Anopheles stephensi

Class: Amino-acid biosynthesis. Proteins placed by automatic annotation (unreviewed entries).

Sub-pathway: L-homocysteine from S-adenosyl-L-homocysteine
Step 1 of 1: adenosylhomocysteinase (EC 3.13.2.1). Genes: ASTEI04438 (A0A182Y7K2)
  S-adenosyl-L-homocysteine + H2O = L-homocysteine + adenosine [RHEA:21708]
